RNA polymerase - Aliarcobacter trophiarum
KEGG pathway atp03020
Organism: Aliarcobacter trophiarum (Prokaryotes > Bacteria > Campylobacterota > Aliarcobacter)
Derived from the reference map by orthology, which does not show that the pathway is active here.
Class: Genetic Information Processing > Transcription

[Genes]
- rpoB (ATR_1558): DNA-directed RNA polymerase, beta subunit [K03043; EC 2.7.7.6]
- rpoC (ATR_1557): DNA-directed RNA polymerase, beta' subunit [K13797; EC 2.7.7.6]
- rpoA (ATR_0836): DNA-directed RNA polymerase, alpha subunit [K03040; EC 2.7.7.6]
- rpoZ (ATR_0474): DNA-directed RNA polymerase, omega subunit [K03060; EC 2.7.7.6]
